Organism: Hansenula ciferrii. Proteins placed by automatic annotation (unreviewed entries).

Member: enoyl-CoA hydratase 2 (EC 4.2.1.119); (3R)-hydroxyacyl-CoA dehydrogenase (EC 1.1.1.n12). Genes: FOX2 (BN7_5786, K0KLQ2)
  a (3R)-3-hydroxyacyl-CoA = a (2E)-enoyl-CoA + H2O [RHEA:26526]
  a (3R)-3-hydroxyacyl-CoA + NAD(+) = a 3-oxoacyl-CoA + NADH + H(+) [RHEA:32711]

Pathway: fatty acid beta-oxidation (lipid metabolism) in Hansenula ciferrii.
